Organism: Asparagus officinalis
Source: MapMan bin assignment (PLAZA 5.0)

Farnesyl synthase (4):
evm.TU.AsparagusV1_07.2685.V1.1, evm.TU.AsparagusV1_02.1627.V1.1, evm.TU.AsparagusV1_02.1354.V1.1, evm.TU.AsparagusV1_05.1293.V1.1

Synthase (1):
evm.TU.AsparagusV1_08.1190.V1.1

MapMan bin: Secondary metabolism > terpenoids > isoprenyl diphosphate biosynthesis
Identifier: 9.1.3
Parent bin: Secondary metabolism > terpenoids
Child terms with annotated genes: Secondary metabolism > terpenoids > isoprenyl diphosphate biosynthesis > farnesyl diphosphate synthase (4); Secondary metabolism > terpenoids > isoprenyl diphosphate biosynthesis > isoprenyl diphosphate synthase (IDS) (1)
